A KEGG organism pathway
Organism: Bacillus safensis (Prokaryotes > Bacteria > Bacilli > Bacillus)
Projected from a reference pathway through KEGG orthologs, so not all of it need apply to this organism.

[Reaction sequence 1]
(1) GTP => 2,5-Diamino-6-(5-phospho-D-ribosylamino)pyrimidin-4(3H)-one. GTP + 4 H2O <=> Formate + 2,5-Diamino-6-(5-phospho-D-ribosylamino)pyrimidin-4(3H)-one + 2 Orthophosphate (R00425, EC 3.5.4.25). Catalysed by GTP cyclohydrolase II: BSL056_03655, BSL056_19260.
(2) 2,5-Diamino-6-(5-phospho-D-ribosylamino)pyrimidin-4(3H)-one => 5-Amino-6-(5'-phosphoribosylamino)uracil. 2,5-Diamino-6-(5-phospho-D-ribosylamino)pyrimidin-4(3H)-one + H2O <=> 5-Amino-6-(5'-phosphoribosylamino)uracil + Ammonia (R03459, EC 3.5.4.26). Catalysed by diaminohydroxyphosphoribosylaminopyrimidine deaminase / 5-amino-6-(5-phosphoribosylamino)uracil reductase: BSL056_19265, BSL056_03675.
(3) 5-Amino-6-(5'-phosphoribosylamino)uracil => 5-Amino-6-(5'-phospho-D-ribitylamino)uracil. 5-Amino-6-(5'-phospho-D-ribitylamino)uracil + NADP+ <=> 5-Amino-6-(5'-phosphoribosylamino)uracil + NADPH + H+ (R03458, EC 1.1.1.193). Catalysed by diaminohydroxyphosphoribosylaminopyrimidine deaminase / 5-amino-6-(5-phosphoribosylamino)uracil reductase: BSL056_19265, BSL056_03675.
(4) 5-Amino-6-(5'-phospho-D-ribitylamino)uracil => 5-Amino-6-(1-D-ribitylamino)uracil. 5-Amino-6-(5'-phospho-D-ribitylamino)uracil + H2O <=> 5-Amino-6-(1-D-ribitylamino)uracil + Orthophosphate (R07280, EC 3.1.3.104). Catalysed by 5-amino-6-(5-phospho-D-ribitylamino)uracil phosphatase: BSL056_17980, BSL056_05485, BSL056_02200.
(5) New starting compound: D-Ribulose 5-phosphate => L-3,4-Dihydroxybutan-2-one 4-phosphate. D-Ribulose 5-phosphate <=> L-3,4-Dihydroxybutan-2-one 4-phosphate + Formate (R07281, EC 4.1.99.12). Catalysed by 3,4-dihydroxy 2-butanone 4-phosphate synthase / GTP cyclohydrolase II: BSL056_19260.
(6) 5-Amino-6-(1-D-ribitylamino)uracil + L-3,4-Dihydroxybutan-2-one 4-phosphate => 6,7-Dimethyl-8-(D-ribityl)lumazine. 5-Amino-6-(1-D-ribitylamino)uracil + L-3,4-Dihydroxybutan-2-one 4-phosphate <=> 6,7-Dimethyl-8-(D-ribityl)lumazine + 2 H2O + Orthophosphate (R04457, EC 2.5.1.78). Catalysed by 6,7-dimethyl-8-ribityllumazine synthase: BSL056_11485.
(7) 6,7-Dimethyl-8-(D-ribityl)lumazine => Riboflavin. 2 6,7-Dimethyl-8-(D-ribityl)lumazine <=> Riboflavin + 5-Amino-6-(1-D-ribitylamino)uracil (R00066, EC 2.5.1.9). Catalysed by riboflavin synthase: BSL056_11495.
(8) Riboflavin => FMN. ATP + Riboflavin <=> ADP + FMN (R00549, EC 2.7.1.26). Catalysed by riboflavin kinase / FMN adenylyltransferase: BSL056_08150.
(9) FMN => FAD. ATP + FMN <=> Diphosphate + FAD (R00161, EC 2.7.7.2). Catalysed by riboflavin kinase / FMN adenylyltransferase: BSL056_08150.

[Further reactions]
  FMN => Reduced FMN. Reduced FMN + NADP+ <=> FMN + NADPH + H+ (R05706, EC 1.5.1.38). Catalysed by FMN reductase (NADPH): BSL056_18910.
  Dimethylallyl diphosphate => Dimethylallyl phosphate. Dimethylallyl diphosphate + H2O <=> Dimethylallyl phosphate + Orthophosphate (R12896, EC 3.6.1.-). Catalysed by ADP-ribose diphosphatase: BSL056_11645.
  Prenol => Dimethylallyl phosphate. Prenol + ATP <=> Dimethylallyl phosphate + ADP (R12897, EC 2.7.1.-). Catalysed by hydroxyethylthiazole kinase: BSL056_19015.

Name of this pathway: Riboflavin metabolism - Bacillus safensis
KEGG pathway bsaf00740
Class: Metabolism > Metabolism of cofactors and vitamins
